Glycolysis / Gluconeogenesis in Actinomyces oricola
Subsystem of 206043.3 (emmamglass/ProbioticsAndWomensHealth), a genome-scale metabolic model of Actinomyces oricola. It holds 29 reactions and 47 genes.
The model file names no subsystems; reactions are grouped by the subsystem or pathway that their identifiers have in BiGG, VMH, KEGG or MetaCyc, so a group may be only a fragment of its pathway.
Gene identifiers with a prefix, such as stur:STURON_00823, appear to be sequence matches in KEGG and can belong to other species.

reaction | equation | compartment | EC | gene rule | PMID
Phosphoglucomutase | Glucose-1-phosphate <=> D-glucose-6-phosphate | cytosol | 5.4.2.2, 5.4.2.5 | stur:STURON_00823 or asla:NCTC11923_00701 | -
Glucose-6-Phosphate Isomerase | D-glucose-6-phosphate <=> beta-D-Glucose 6-phosphate | cytosol | 5.1.3.15, 5.3.1.9 | vei:Veis_4222 or avc:NCTC10951_00833 or bcw:Q7M_741 or actz:CWT12_05035 | -
Glucokinase | beta-D-Glucose + ATP <=> ADP + H+ + beta-D-Glucose 6-phosphate | cytosol | 2.7.1.1, 2.7.1.2 | art:Arth_0580 or acto:C3V41_00800 or aos:AXE84_05260 or sanw:G7063_14445 or sxi:SXIM_51760 or dku:Desku_3303 | -
Glucose-6-Phosphate Isomerase | beta-D-Glucose 6-phosphate <=> D-fructose-6-phosphate | cytosol | 5.3.1.9 | vei:Veis_4222 or avc:NCTC10951_00833 or bcw:Q7M_741 | -
Salicin 6-phosphate glucohydrolase | Salicin-6P + H2O <=> Saligenin + beta-D-Glucose 6-phosphate | cytosol | 3.2.1.86 | asla:NCTC11923_01818 or acq:AM609_10700 or ard:AXF14_09395 | -
Arbutin 6-phosphate glucohydrolase | Arbutin-6P + H2O <=> Quinol + beta-D-Glucose 6-phosphate | cytosol | 3.2.1.86 | asla:NCTC11923_01818 or acq:AM609_10700 or ard:AXF14_09395 | -
ATP:alpha-D-glucose 6-phosphotransferase | ALPHA-D-GLUCOSE + ATP <=> 6-O-phosphonato-alpha-D-glucopyranose + ADP + H+ | cytosol | 2.7.1.1, 2.7.1.2 | art:Arth_0580 or acto:C3V41_00800 or aos:AXE84_05260 or sanw:G7063_14445 or sxi:SXIM_51760 or dku:Desku_3303 | -
RXN-6182 | 6-O-phosphonato-alpha-D-glucopyranose <=> 6-O-phosphonato-beta-D-fructofuranose | cytosol | 5.3.1.9 | vei:Veis_4222 or avc:NCTC10951_00833 or bcw:Q7M_741 | -
6-phosphofructokinase | ATP + 6-O-phosphonato-beta-D-fructofuranose <=> ADP + H+ + 1,6-di-O-phosphonato-beta-D-fructofuranose | cytosol | 2.7.1.11 | ahw:NCTC11636_00368 or acq:AM609_09215 | -
1,6-Diphosphofructose aldolase | 1,6-di-O-phosphonato-beta-D-fructofuranose <=> Glycerone-phosphate + Glyceraldehyde3-phosphate | cytosol | 4.1.2.13 | actz:CWT12_02185 or ahw:NCTC11636_01603 or acto:C3V41_11270 | -
Triosephosphate Isomerase | Glyceraldehyde3-phosphate <=> Glycerone-phosphate | cytosol | 5.3.1.1 | avc:NCTC10951_00844 | -
3-phosphoglyceraldehyde dehydrogenase | NAD + Phosphate + Glyceraldehyde3-phosphate <=> NADH + H+ + 1,3-Bisphospho-D-glycerate | cytosol | 1.2.1.12, 1.2.1.59 | aos:AXE84_11285 | -
3-PGK | ATP + 3-Phosphoglycerate <=> 1,3-Bisphospho-D-glycerate + ADP | cytosol | 2.7.2.3 | dsd:GD606_04755 or avc:NCTC10951_00845 | -
Protein-N(pai)-phosphohistidine:sugar N(pai)-phosphotransferase | Protein N-pros-phosphohistidine + ALPHA-D-GLUCOSE <=> Protein histidine + 6-O-phosphonato-alpha-D-glucopyranose | cytosol | 2.7.1.69 | actc:CHIBA101_1813 | -
Protein-N(pai)-phosphohistidine:sugar N(pai)-phosphotransferase | Salicin + Protein N-pros-phosphohistidine <=> Salicin-6P + Protein histidine | cytosol | 2.7.1.69 | actc:CHIBA101_1813 | -
Protein-N(pai)-phosphohistidine:sugar N(pai)-phosphotransferase | Ursin + Protein N-pros-phosphohistidine <=> Arbutin-6P + Protein histidine | cytosol | 2.7.1.69 | actc:CHIBA101_1813 | -
ALCOHOL-DEHYDROG-RXN | Ethanol + NAD <=> Acetaldehyde + NADH + H+ | cytosol | 1.1.1.1, 1.1.1.71 | blo:BL1090 or efd:EFD32_0104 or lpj:JDM1_0090 | -
2-Phospho-D-glycerate 2,3-phosphomutase | 3-Phosphoglycerate <=> 2-Phospho-D-glycerate | cytosol | 5.4.2.1, 5.4.2.11, 5.4.2.12 | bcho:BcFMB_06125 or air:NCTC12972_02125 or actp:B6G06_03910 or mtw:CQW49_16905 | -
14-3-2-protein | 2-Phospho-D-glycerate <=> H2O + Phosphoenolpyruvate | cytosol | 4.2.1.11 | aos:AXE84_06535 | -
ATP:pyruvate 2-O-phosphotransferase | ADP + Phosphoenolpyruvate + H+ <=> ATP + Pyruvate | cytosol | 2.7.1.40 | actz:CWT12_05175 | -
(S)-Lactate:NAD+ oxidoreductase | L-Lactate + NAD <=> NADH + Pyruvate + H+ | cytosol | 1.1.1.27 | actz:CWT12_03705 | -
pyruvate synthase | 2 Oxidizedferredoxin + CoA + Pyruvate <=> 2 Reducedferredoxin + CO2 + Acetyl-CoA + H+ | cytosol | 1.2.7.-, 1.2.7.1 | ahw:NCTC11636_00500 or ahw:NCTC11636_00499 or actz:CWT12_04925 | -
DIHYDLIPACETRANS-RXN | Acetyl-CoA + Dihydrolipoamide <=> CoA + S-Acetyldihydrolipoamide | cytosol | 2.3.1.12 | azl:AZL_a06570 | -
2-(alpha-Hydroxyethyl)thiamine diphosphate:lipoamide | Lipoamide + 2-Hydroxyethyl-ThPP <=> TPP + S-Acetyldihydrolipoamide | cytosol | 1.2.4.1 | ahw:NCTC11636_00195 | -
pyruvate dehydrogenase E1 component alpha subunit | Pyruvate + TPP + H+ => CO2 + 2-Hydroxyethyl-ThPP | cytosol | 1.2.4.1, 2.2.1.6, 4.1.1.1 | actz:CWT12_09005 or aos:AXE84_00895 or ahw:NCTC11636_00195 | -
Gtp:Oxaloacetate Carboxy-Lyase (Adding Gtp;Phosphoenolpyruvate-Forming) | Oxaloacetate + GTP <=> CO2 + GDP + Phosphoenolpyruvate | cytosol | 4.1.1.32 | acto:C3V41_11370 or acq:AM609_04365 | -
Itp:Oxaloacetate Carboxy-Lyase (Adding Itp; Phosphoenolpyruvate-Forming) | Oxaloacetate + ITP => CO2 + Phosphoenolpyruvate + IDP | cytosol | 4.1.1.32 | acto:C3V41_11370 or acq:AM609_04365 | -
Enzyme N6-(Dihydrolipoyl)Lysine:Nad+ Oxidoreductase; Dihydrolipoyl Dehydrogenase | NAD + Dihydrolipoamide-E <=> NADH + H+ + Enzyme N6-(lipoyl)lysine | cytosol | 1.8.1.4 | avc:NCTC10951_00644 or nbr:O3I_019205 | -
Aldose 1-epimerase | D-Glucose <=> beta-D-Glucose | cytosol | 5.1.3.3 | acto:C3V41_06235 | -

Genes: actz:CWT12_05175, stur:STURON_00823, asla:NCTC11923_00701, art:Arth_0580, acto:C3V41_00800, aos:AXE84_05260, sanw:G7063_14445, sxi:SXIM_51760, dku:Desku_3303, blo:BL1090, efd:EFD32_0104, lpj:JDM1_0090, vei:Veis_4222, avc:NCTC10951_00833, bcw:Q7M_741, actz:CWT12_05035, asla:NCTC11923_01818, acq:AM609_10700, ard:AXF14_09395, bcho:BcFMB_06125, air:NCTC12972_02125, actp:B6G06_03910, mtw:CQW49_16905, actz:CWT12_03705, dsd:GD606_04755, avc:NCTC10951_00845, ahw:NCTC11636_00500, ahw:NCTC11636_00499, actz:CWT12_04925, actz:CWT12_02185, ahw:NCTC11636_01603, acto:C3V41_11270, aos:AXE84_11285, actc:CHIBA101_1813, avc:NCTC10951_00844, actz:CWT12_09005, aos:AXE84_00895, ahw:NCTC11636_00195, acto:C3V41_11370, acq:AM609_04365, aos:AXE84_06535, avc:NCTC10951_00644, nbr:O3I_019205, ahw:NCTC11636_00368, acq:AM609_09215, acto:C3V41_06235, azl:AZL_a06570